A KEGG organism pathway
Organism: Chryseobacterium manosquense (Prokaryotes > Bacteria > Bacteroidota > Chryseobacterium)
Projected from a reference pathway through KEGG orthologs, so not all of it need apply to this organism.
Only part of this genome's gene assignments is listed here.

## Reactions
  2-Dehydro-3-deoxy-D-arabino-heptonate 7-phosphate => 3-Dehydroquinate. 2-Dehydro-3-deoxy-D-arabino-heptonate 7-phosphate <=> 3-Dehydroquinate + Orthophosphate (R03083, EC 4.2.3.4). Catalysed by 3-dehydroquinate synthase: aroB (H0S70_02180).
  3-Dehydroquinate <=> 3-Dehydroshikimate. 3-Dehydroquinate <=> 3-Dehydroshikimate + H2O (R03084, EC 4.2.1.10). Catalysed by 3-dehydroquinate dehydratase II: aroQ (H0S70_09200).
  5-O-(1-Carboxyvinyl)-3-phosphoshikimate => Chorismate. 5-O-(1-Carboxyvinyl)-3-phosphoshikimate <=> Chorismate + Orthophosphate (R01714, EC 4.2.3.5). Catalysed by chorismate synthase: aroC (H0S70_13135).
  1-(2-Carboxyphenylamino)-1-deoxy-D-ribulose 5-phosphate <=> Indoleglycerol phosphate. 1-(2-Carboxyphenylamino)-1-deoxy-D-ribulose 5-phosphate <=> Indoleglycerol phosphate + CO2 + H2O (R03508, EC 4.1.1.48). Catalysed by indole-3-glycerol phosphate synthase: trpC (H0S70_05185).
  Prephenate => Phenylpyruvate. Prephenate <=> Phenylpyruvate + H2O + CO2 (R01373, EC 4.2.1.51). Catalysed by prephenate dehydratase: pheA (H0S70_00580).
  Phenylpyruvate <=> L-Phenylalanine. L-Phenylalanine + 2-Oxoglutarate <=> Phenylpyruvate + L-Glutamate (R00694, EC 2.6.1.1). Catalysed by aspartate aminotransferase: H0S70_04510, H0S70_04890.
  3-(4-Hydroxyphenyl)pyruvate <=> L-Tyrosine. L-Tyrosine + 2-Oxoglutarate <=> 3-(4-Hydroxyphenyl)pyruvate + L-Glutamate (R00734, EC 2.6.1.1). Catalysed by aspartate aminotransferase: H0S70_04510, H0S70_04890.
  L-Arogenate => L-Phenylalanine. L-Arogenate <=> L-Phenylalanine + H2O + CO2 (R00691, EC 4.2.1.51). Catalysed by prephenate dehydratase: pheA.

Name of this pathway: Phenylalanine, tyrosine and tryptophan biosynthesis - Chryseobacterium manosquense
KEGG pathway cmaq00400
Class: Metabolism > Amino acid metabolism

## Modules complete in this genome
  Tryptophan biosynthesis, chorismate => tryptophan (M00023)
